EMBL GEMs Orenia metallireducens Z6: Vitamins and Cofactor Biosynthesis
Organism: Orenia metallireducens Z6
7 reactions and 5 genes.
The model file names no subsystems; reactions are grouped by the subsystem or pathway that their identifiers have in BiGG, VMH, KEGG or MetaCyc, so a group may be only a fragment of its pathway.

- CoA + H2O -> 2 H+ + Pantetheine 4'-phosphate + Adenosine 3',5'-bisphosphate in the cytosol. Acyl Carrier Protein Synthase (EC 3.6.1.-), encoded by WP_068715133.1.
- 4-Amino-5-hydroxymethyl-2-methylpyrimidine + CTP -> 4-Amino-2-methyl-5-phosphomethylpyrimidine + CDP + H+ in the cytosol. Hydroxymethylpyrimidine kinase (CTP), encoded by WP_068716848.1.
- 4-Amino-5-hydroxymethyl-2-methylpyrimidine + UTP -> 4-Amino-2-methyl-5-phosphomethylpyrimidine + H+ + UDP in the cytosol. Hydroxymethylpyrimidine kinase (UTP), encoded by WP_068716848.1.
- 4-Amino-5-hydroxymethyl-2-methylpyrimidine + GTP -> 4-Amino-2-methyl-5-phosphomethylpyrimidine + GDP + H+ in the cytosol. Hydroxymethylpyrimidine kinase (GTP), encoded by WP_068716848.1.
- D-4'-Phosphopantothenate + CTP + L-Cysteine -> N-((R)-4-Phosphopantothenoyl)-L-cysteine + CDP + H+ + Phosphate in the cytosol. Phosphopantothenate-cysteine ligase (EC 6.3.2.5), encoded by WP_068714914.1.
- 2 S-Adenosyl-L-methionine + Coproporphyrinogen III + 2 NADPH + 2 Ferredoxin (oxidized form 4:2) -> 2 CO2 + 2 5'-Deoxyadenosine + 2 H+ + 2 L-Methionine + 2 NADP+ + Protoporphyrinogen IX + 2 Ferredoxin (reduced form 4:2) in the cytosol. Oxygen Independent coproporphyrinogen-III oxidase, encoded by WP_068719125.1.
- 2-C-methyl-D-erythritol 2,4-cyclodiphosphate + H+ + Ferredoxin (reduced form 4:2) -> 1-hydroxy-2-methyl-2-(E)-butenyl 4-diphosphate + H2O + Ferredoxin (oxidized form 4:2) in the cytosol. 2C-methyl-D-erythritol 2,4 cyclodiphosphate dehydratase, encoded by WP_068716701.1.